A KEGG organism pathway
Organism: Citrobacter braakii (Prokaryotes > Bacteria > Enterobacteria > Citrobacter)
Projected from a reference pathway through KEGG orthologs, so not all of it need apply to this organism.

## Genes
A6J81_19350: preprotein translocase subunit SecY [K03076]
A6J81_15800: protein translocase subunit SecE [K03073]
A6J81_20005: preprotein translocase subunit SecG [K03075]
secD (A6J81_11185): protein translocase subunit SecD [K03072]
A6J81_11180: protein translocase subunit SecF [K03074]
A6J81_11190: preprotein translocase subunit YajC [K03210]
A6J81_17250: membrane protein insertase YidC [K03217]
A6J81_12890: preprotein translocase subunit SecA [K03070; EC 7.4.2.8]
A6J81_17895: protein-export protein SecB [K03071]
A6J81_12895: secA regulator SecM [K13301]
A6J81_23310: signal recognition particle protein [K03106; EC 3.6.5.4]
ffs (A6J81_10920): signal recognition particle sRNA small type [K01983]
A6J81_18635: signal recognition particle-docking protein FtsY [K03110]
A6J81_16625: Sec-independent protein translocase protein TatA [K03116]
A6J81_16620: twin-arginine translocase subunit TatB [K03117]
tatC (A6J81_16615): twin-arginine translocase subunit TatC [K03118]
A6J81_09935: twin-arginine translocase subunit TatA [K03425]
A6J81_23500: signal peptidase I [K03100; EC 3.4.21.89]
lspA (A6J81_13305): lipoprotein signal peptidase [K03101; EC 3.4.23.36]

Name of this pathway: Protein export - Citrobacter braakii
KEGG pathway cbra03060
Class: Genetic Information Processing > Folding, sorting and degradation

The protein export is the active transport of proteins from the cytoplasm to the exterior of the cell, or to the periplasmic compartment in Gram-negative bacteria. The sec dependent pathway is the general protein export system that transports newly synthesized proteins into or across the cell membrane. The translocation channel is formed from a conserved trimeric membrane protein complex, called the Sec61/SecY complex. The twin-arginine translocation (Tat) pathway is another protein transport system that transports folded proteins in bacteria, archaea, and chloroplasts. Many Tat systems comprise three functionally different membrane proteins, TatA, TatB, and TatC, but TatA and TatE seem to have overlapping functions, with TatA having by far the more important role.
